One subsystem of EMBL GEMs Winogradskyella psychrotolerans RS 3, a genome-scale metabolic model of Winogradskyella psychrotolerans RS 3: 7 reactions and 2 genes.
The model file names no subsystems; reactions are grouped by the subsystem or pathway that their identifiers have in BiGG, VMH, KEGG or MetaCyc, so a group may be only a fragment of its pathway.

1. 4 hydroxyphenylacetate 3 monooxygenase FADH2, EC 1.14.14.9
   FADH2 + O2 + 4-Hydroxyphenylacetate -> FAD + H2O + 3-4-Dihydroxyphenylacetate  (cytosol)

2. 3 4 dihydroxyphenylacetate 2 3 dioxygenase, EC 1.13.11.15
   O2 + 3-4-Dihydroxyphenylacetate -> H+ + 2-Hydroxy-5-carboxymethylmuconate-Semialdehyde  (cytosol)

3. 4 carboxy 2 hydroxymuconate 6 semialdehyde dehydrogenase, EC 1.2.1.60
   H2O + NAD+ + 2-Hydroxy-5-carboxymethylmuconate-Semialdehyde -> 2 H+ + NADH + 5-Carboxymethyl-2-hydroxymuconate  (cytosol)
   Genes: WP_020895355.1

4. 5 carboxymethyl 2 hydroxymuconate delta isomerase, EC 5.3.3.10
   5-Carboxymethyl-2-hydroxymuconate -> 5-Carboxy-2-oxohept-3-enedioate  (cytosol)

5. 5 carboxy 2 oxohept 3 enedioate decarboxylation
   H+ + 5-Carboxy-2-oxohept-3-enedioate -> CO2 + 2-Hydroxyhepta-2-4-dienedioate  (cytosol)
   Genes: WP_020896925.1

6. 2hh24dd hydratase
   H2O + 2-Hydroxyhepta-2-4-dienedioate -> 4-Hydroxy-2-ketopimelate  (cytosol)

7. 4h2kpi Lyase, EC 4.1.2.52
   4-Hydroxy-2-ketopimelate -> Pyruvate + Succinic semialdehyde  (cytosol)

Genes: WP_020895355.1, WP_020896925.1

Subsystem: 4 hydroxyphenylacetate catabolism